Cell Envelope Biosynthesis in Actibacterium mucosum KCTC 23349
Subsystem of EMBL GEMs Actibacterium mucosum KCTC 23349, a genome-scale metabolic model of Actibacterium mucosum KCTC 23349. It holds 104 reactions and 45 genes.
The model file names no subsystems; reactions are grouped by the subsystem or pathway that their identifiers have in BiGG, VMH, KEGG or MetaCyc, so a group may be only a fragment of its pathway.

1. 3-oxoacyl-[acyl-carrier-protein] reductase (n-C4:0) (3OAR40), EC 1.1.1.100
   Acetoacetyl-ACP + H+ + Nicotinamide adenine dinucleotide phosphate - reduced <=> (3R)-3-Hydroxyacyl-[acyl-carrier protein] + Nicotinamide adenine dinucleotide phosphate  (cytosol)
   Genes: WP_035256718.1 or WP_035259479.1 or WP_035260962.1 or WP_035261675.1 or WP_035261742.1 or WP_051588194.1

2. 3-hydroxyacyl-[acyl-carrier-protein] dehydratase (n-C4:0) (3HAD40), EC 4.2.1.58
   (3R)-3-Hydroxyacyl-[acyl-carrier protein] => But-2-enoyl-[acyl-carrier protein] + H2O  (cytosol)
   Genes: WP_035257277.1 or WP_035258045.1

3. Enoyl-[acyl-carrier-protein] reductase (NADH) (n-C4:0) (EAR40x), EC 2.3.1.-
   But-2-enoyl-[acyl-carrier protein] + H+ + Nicotinamide adenine dinucleotide - reduced => Butyryl-ACP (n-C4:0ACP) + Nicotinamide adenine dinucleotide  (cytosol)
   Genes: WP_035258052.1

4. 3-oxoacyl-[acyl-carrier-protein] synthase (n-C6:0) (3OAS60), EC 2.3.1.86
   Butyryl-ACP (n-C4:0ACP) + H+ + Malonyl-[acyl-carrier protein] => 3-Oxohexanoyl-[acyl-carrier protein] + Acyl carrier protein + CO2  (cytosol)
   Genes: WP_035256728.1 or WP_035256851.1 or WP_035257315.1 or WP_035258050.1

5. 3-oxoacyl-[acyl-carrier-protein] reductase (n-C6:0) (3OAR60), EC 2.3.1.86
   3-Oxohexanoyl-[acyl-carrier protein] + H+ + Nicotinamide adenine dinucleotide phosphate - reduced <=> (R)-3-Hydroxyhexanoyl-[acyl-carrier protein] + Nicotinamide adenine dinucleotide phosphate  (cytosol)
   Genes: WP_035256718.1 or WP_035259479.1 or WP_035260962.1 or WP_035261675.1 or WP_035261742.1 or WP_051588194.1

6. 3-hydroxyacyl-[acyl-carrier-protein] dehydratase (n-C6:0) (3HAD60), EC 4.2.1.59
   (R)-3-Hydroxyhexanoyl-[acyl-carrier protein] => H2O + Trans-Hex-2-enoyl-[acyl-carrier protein]  (cytosol)
   Genes: WP_035257277.1 or WP_035258045.1

7. Enoyl-[acyl-carrier-protein] reductase (NADH) (n-C6:0) (EAR60x), EC 2.3.1.-
   H+ + Nicotinamide adenine dinucleotide - reduced + Trans-Hex-2-enoyl-[acyl-carrier protein] => Hexanoyl-ACP (n-C6:0ACP) + Nicotinamide adenine dinucleotide  (cytosol)
   Genes: WP_035258052.1

8. 3-oxoacyl-[acyl-carrier-protein] synthase (n-C8:0) (3OAS80), EC 2.3.1.86
   H+ + Hexanoyl-ACP (n-C6:0ACP) + Malonyl-[acyl-carrier protein] => 3-Oxooctanoyl-[acyl-carrier protein] + Acyl carrier protein + CO2  (cytosol)
   Genes: WP_035256728.1 or WP_035256851.1 or WP_035257315.1 or WP_035258050.1

9. 3-oxoacyl-[acyl-carrier-protein] reductase (n-C8:0) (3OAR80), EC 2.3.1.86
   3-Oxooctanoyl-[acyl-carrier protein] + H+ + Nicotinamide adenine dinucleotide phosphate - reduced <=> (R)-3-Hydroxyoctanoyl-[acyl-carrier protein] + Nicotinamide adenine dinucleotide phosphate  (cytosol)
   Genes: WP_035256718.1 or WP_035259479.1 or WP_035260962.1 or WP_035261675.1 or WP_035261742.1 or WP_051588194.1

10. 3-hydroxyacyl-[acyl-carrier-protein] dehydratase (n-C8:0) (3HAD80), EC 4.2.1.59
   (R)-3-Hydroxyoctanoyl-[acyl-carrier protein] => H2O + Trans-Oct-2-enoyl-[acyl-carrier protein]  (cytosol)
   Genes: WP_035257277.1 or WP_035258045.1

11. Enoyl-[acyl-carrier-protein] reductase (NADH) (n-C8:0) (EAR80x), EC 2.3.1.-
   H+ + Nicotinamide adenine dinucleotide - reduced + Trans-Oct-2-enoyl-[acyl-carrier protein] => Nicotinamide adenine dinucleotide + Octanoyl-ACP (n-C8:0ACP)  (cytosol)
   Genes: WP_035258052.1

12. 3-oxoacyl-[acyl-carrier-protein] synthase (n-C10:0) (3OAS100), EC 2.3.1.86
   H+ + Malonyl-[acyl-carrier protein] + Octanoyl-ACP (n-C8:0ACP) => 3-Oxodecanoyl-[acyl-carrier protein] + Acyl carrier protein + CO2  (cytosol)
   Genes: WP_035256728.1 or WP_035256851.1 or WP_035257315.1 or WP_035258050.1

13. 3-oxoacyl-[acyl-carrier-protein] reductase (n-C10:0) (3OAR100), EC 2.3.1.86
   3-Oxodecanoyl-[acyl-carrier protein] + H+ + Nicotinamide adenine dinucleotide phosphate - reduced <=> (R)-3-Hydroxydecanoyl-[acyl-carrier protein] + Nicotinamide adenine dinucleotide phosphate  (cytosol)
   Genes: WP_035256718.1 or WP_035259479.1 or WP_035260962.1 or WP_035261675.1 or WP_035261742.1 or WP_051588194.1

14. 3-hydroxyacyl-[acyl-carrier-protein] dehydratase (n-C10:0) (3HAD100), EC 4.2.1.59
   (R)-3-Hydroxydecanoyl-[acyl-carrier protein] => H2O + Trans-Dec-2-enoyl-[acyl-carrier protein]  (cytosol)
   Genes: WP_035257277.1 or WP_035258045.1

15. Enoyl-[acyl-carrier-protein] reductase (NADH) (n-C10:0) (EAR100x), EC 2.3.1.-
   H+ + Nicotinamide adenine dinucleotide - reduced + Trans-Dec-2-enoyl-[acyl-carrier protein] => Decanoyl-ACP (n-C10:0ACP) + Nicotinamide adenine dinucleotide  (cytosol)
   Genes: WP_035258052.1

16. 3-oxoacyl-[acyl-carrier-protein] synthase (n-C12:0) (3OAS120), EC 2.3.1.86
   Decanoyl-ACP (n-C10:0ACP) + H+ + Malonyl-[acyl-carrier protein] => 3-Oxododecanoyl-[acyl-carrier protein] + Acyl carrier protein + CO2  (cytosol)
   Genes: WP_035256728.1 or WP_035256851.1 or WP_035257315.1 or WP_035258050.1

17. 3-oxoacyl-[acyl-carrier-protein] reductase (n-C12:0) (3OAR120), EC 2.3.1.86
   3-Oxododecanoyl-[acyl-carrier protein] + H+ + Nicotinamide adenine dinucleotide phosphate - reduced <=> (R)-3-Hydroxydodecanoyl-[acyl-carrier protein] + Nicotinamide adenine dinucleotide phosphate  (cytosol)
   Genes: WP_035256718.1 or WP_035259479.1 or WP_035260962.1 or WP_035261675.1 or WP_035261742.1 or WP_051588194.1

18. 3-hydroxyacyl-[acyl-carrier-protein] dehydratase (n-C12:0) (3HAD120), EC 4.2.1.59
   (R)-3-Hydroxydodecanoyl-[acyl-carrier protein] => H2O + Trans-Dodec-2-enoyl-[acyl-carrier protein]  (cytosol)
   Genes: WP_035257277.1 or WP_035258045.1

19. Enoyl-[acyl-carrier-protein] reductase (NADH) (n-C12:0) (EAR120x), EC 2.3.1.-
   H+ + Nicotinamide adenine dinucleotide - reduced + Trans-Dodec-2-enoyl-[acyl-carrier protein] => Dodecanoyl-ACP (n-C12:0ACP) + Nicotinamide adenine dinucleotide  (cytosol)
   Genes: WP_035258052.1

20. 3-oxoacyl-[acyl-carrier-protein] synthase (n-C14:0) (3OAS140), EC 2.3.1.86
   Dodecanoyl-ACP (n-C12:0ACP) + H+ + Malonyl-[acyl-carrier protein] => 3-Oxotetradecanoyl-[acyl-carrier protein] + Acyl carrier protein + CO2  (cytosol)
   Genes: WP_035256728.1 or WP_035256851.1 or WP_035257315.1 or WP_035258050.1

21. 3-oxoacyl-[acyl-carrier-protein] reductase (n-C14:0) (3OAR140), EC 2.3.1.86
   3-Oxotetradecanoyl-[acyl-carrier protein] + H+ + Nicotinamide adenine dinucleotide phosphate - reduced <=> (R)-3-Hydroxytetradecanoyl-[acyl-carrier protein] + Nicotinamide adenine dinucleotide phosphate  (cytosol)
   Genes: WP_035256718.1 or WP_035259479.1 or WP_035260962.1 or WP_035261675.1 or WP_035261742.1 or WP_051588194.1

22. 3-hydroxyacyl-[acyl-carrier-protein] dehydratase (n-C14:0) (3HAD140), EC 4.2.1.59
   (R)-3-Hydroxytetradecanoyl-[acyl-carrier protein] => H2O + Trans-Tetradec-2-enoyl-[acyl-carrier protein]  (cytosol)
   Genes: WP_035257277.1 or WP_035258045.1

23. Enoyl-[acyl-carrier-protein] reductase (NADH) (n-C14:0) (EAR140x), EC 2.3.1.-
   H+ + Nicotinamide adenine dinucleotide - reduced + Trans-Tetradec-2-enoyl-[acyl-carrier protein] => Myristoyl-ACP (n-C14:0ACP) + Nicotinamide adenine dinucleotide  (cytosol)
   Genes: WP_035258052.1

24. 3-oxoacyl-[acyl-carrier-protein] synthase (n-C16:0) (3OAS160), EC 2.3.1.86
   H+ + Malonyl-[acyl-carrier protein] + Myristoyl-ACP (n-C14:0ACP) => 3-Oxohexadecanoyl-[acyl-carrier protein] + Acyl carrier protein + CO2  (cytosol)
   Genes: WP_035256728.1 or WP_035256851.1 or WP_035257315.1 or WP_035258050.1

25. 3-oxoacyl-[acyl-carrier-protein] reductase (n-C16:0) (3OAR160), EC 2.3.1.86
   3-Oxohexadecanoyl-[acyl-carrier protein] + H+ + Nicotinamide adenine dinucleotide phosphate - reduced <=> R-3-hydroxypalmitoyl-[acyl-carrier protein] + Nicotinamide adenine dinucleotide phosphate  (cytosol)
   Genes: WP_035256718.1 or WP_035259479.1 or WP_035260962.1 or WP_035261675.1 or WP_035261742.1 or WP_051588194.1

26. 3-hydroxyacyl-[acyl-carrier-protein] dehydratase (n-C16:0) (3HAD160), EC 4.2.1.59
   R-3-hydroxypalmitoyl-[acyl-carrier protein] => H2O + Trans-Hexadec-2-enoyl-[acyl-carrier protein]  (cytosol)
   Genes: WP_035257277.1 or WP_035258045.1

27. Enoyl-[acyl-carrier-protein] reductase (NADH) (n-C16:0) (EAR160x), EC 1.3.1.9
   H+ + Nicotinamide adenine dinucleotide - reduced + Trans-Hexadec-2-enoyl-[acyl-carrier protein] => Nicotinamide adenine dinucleotide + Palmitoyl-ACP (n-C16:0ACP)  (cytosol)
   Genes: WP_035258052.1

28. 3-oxoacyl-[acyl-carrier-protein] synthase (n-C18:0) (3OAS180), EC 2.3.1.41
   H+ + Malonyl-[acyl-carrier protein] + Palmitoyl-ACP (n-C16:0ACP) => 3-Oxooctadecanoyl-[acyl-carrier protein] + Acyl carrier protein + CO2  (cytosol)
   Genes: WP_035256728.1 or WP_035256851.1 or WP_035257315.1 or WP_035258050.1

29. 3-oxoacyl-[acyl-carrier-protein] reductase (n-C18:0) (3OAR180), EC 1.1.1.100
   3-Oxooctadecanoyl-[acyl-carrier protein] + H+ + Nicotinamide adenine dinucleotide phosphate - reduced <=> (R)-3-Hydroxyoctadecanoyl-[acyl-carrier protein] + Nicotinamide adenine dinucleotide phosphate  (cytosol)
   Genes: WP_035256718.1 or WP_035259479.1 or WP_035260962.1 or WP_035261675.1 or WP_035261742.1 or WP_051588194.1

30. 3-hydroxyacyl-[acyl-carrier-protein] dehydratase (n-C18:0) (3HAD180), EC 4.2.1.61
   (R)-3-Hydroxyoctadecanoyl-[acyl-carrier protein] => H2O + Trans-octadec-2-enoyl-[acyl-carrier protein]  (cytosol)
   Genes: WP_035257277.1 or WP_035258045.1

31. Enoyl-[acyl-carrier-protein] reductase (NADH) (n-C18:0) (EAR180x), EC 1.3.1.9
   H+ + Nicotinamide adenine dinucleotide - reduced + Trans-octadec-2-enoyl-[acyl-carrier protein] => Nicotinamide adenine dinucleotide + Octadecanoyl-ACP (n-C18:0ACP)  (cytosol)
   Genes: WP_035258052.1

32. Enoyl-[acyl-carrier-protein] reductase (NADPH) (n-C18:0) (EAR180y), EC 1.3.1.10
   H+ + Nicotinamide adenine dinucleotide phosphate - reduced + Trans-octadec-2-enoyl-[acyl-carrier protein] => Nicotinamide adenine dinucleotide phosphate + Octadecanoyl-ACP (n-C18:0ACP)  (cytosol)
   Genes: WP_035258052.1

33. Enoyl-[acyl-carrier-protein] reductase (NADPH) (n-C16:0) (EAR160y), EC 1.3.1.10
   H+ + Nicotinamide adenine dinucleotide phosphate - reduced + Trans-Hexadec-2-enoyl-[acyl-carrier protein] => Nicotinamide adenine dinucleotide phosphate + Palmitoyl-ACP (n-C16:0ACP)  (cytosol)
   Genes: WP_035258052.1

34. Enoyl-[acyl-carrier-protein] reductase (NADPH) (n-C14:0) (EAR140y), EC 2.3.1.86
   H+ + Nicotinamide adenine dinucleotide phosphate - reduced + Trans-Tetradec-2-enoyl-[acyl-carrier protein] => Myristoyl-ACP (n-C14:0ACP) + Nicotinamide adenine dinucleotide phosphate  (cytosol)
   Genes: WP_035258052.1

35. Enoyl-[acyl-carrier-protein] reductase (NADPH) (n-C12:0) (EAR120y), EC 2.3.1.86
   H+ + Nicotinamide adenine dinucleotide phosphate - reduced + Trans-Dodec-2-enoyl-[acyl-carrier protein] => Dodecanoyl-ACP (n-C12:0ACP) + Nicotinamide adenine dinucleotide phosphate  (cytosol)
   Genes: WP_035258052.1

36. Enoyl-[acyl-carrier-protein] reductase (NADPH) (n-C10:0) (EAR100y), EC 2.3.1.86
   H+ + Nicotinamide adenine dinucleotide phosphate - reduced + Trans-Dec-2-enoyl-[acyl-carrier protein] => Decanoyl-ACP (n-C10:0ACP) + Nicotinamide adenine dinucleotide phosphate  (cytosol)
   Genes: WP_035258052.1

37. Trans-2-decenoyl-ACP isomerase (T2DECAI)
   Trans-Dec-2-enoyl-[acyl-carrier protein] <=> Cis-dec-3-enoyl-[acyl-carrier protein] (n-C10:1)  (cytosol)
   Genes: WP_035257277.1 or WP_035258045.1

38. 3-oxoacyl-[acyl-carrier-protein] synthase (n-C12:1) (3OAS121), EC 2.3.1.41
   Cis-dec-3-enoyl-[acyl-carrier protein] (n-C10:1) + H+ + Malonyl-[acyl-carrier protein] => 3-oxo-cis-dodec-5-enoyl-[acyl-carrier protein] + Acyl carrier protein + CO2  (cytosol)
   Genes: WP_035256728.1 or WP_035256851.1 or WP_035257315.1 or WP_035258050.1

39. 3-oxoacyl-[acyl-carrier-protein] reductase (n-C12:1) (3OAR121), EC 1.1.1.100
   3-oxo-cis-dodec-5-enoyl-[acyl-carrier protein] + H+ + Nicotinamide adenine dinucleotide phosphate - reduced => (R)-3-hydroxy-cis-dodec-5-enoyl-[acyl-carrier protein] + Nicotinamide adenine dinucleotide phosphate  (cytosol)
   Genes: WP_035256718.1 or WP_035259479.1 or WP_035260962.1 or WP_035261675.1 or WP_035261742.1 or WP_051588194.1

40. 3-hydroxyacyl-[acyl-carrier-protein] dehydratase (n-C12:1) (3HAD121), EC 4.2.1.61
   (R)-3-hydroxy-cis-dodec-5-enoyl-[acyl-carrier protein] => H2O + Trans-3-cis-5-dodecenoyl-[acyl-carrier protein]  (cytosol)
   Genes: WP_035257277.1 or WP_035258045.1

41. Enoyl-[acyl-carrier-protein] reductase (NADH) (n-C12:1) (EAR121x), EC 1.3.1.9
   H+ + Nicotinamide adenine dinucleotide - reduced + Trans-3-cis-5-dodecenoyl-[acyl-carrier protein] => Cis-dodec-5-enoyl-[acyl-carrier protein] (n-C12:1) + Nicotinamide adenine dinucleotide  (cytosol)
   Genes: WP_035258052.1

42. 3-oxoacyl-[acyl-carrier-protein] synthase (n-C14:1) (3OAS141), EC 2.3.1.41
   Cis-dodec-5-enoyl-[acyl-carrier protein] (n-C12:1) + H+ + Malonyl-[acyl-carrier protein] => 3-oxo-cis-myristol-7-eoyl-[acyl-carrier protein] + Acyl carrier protein + CO2  (cytosol)
   Genes: WP_035256728.1 or WP_035256851.1 or WP_035257315.1 or WP_035258050.1

43. 3-oxoacyl-[acyl-carrier-protein] reductase (n-C14:1) (3OAR141), EC 1.1.1.100
   3-oxo-cis-myristol-7-eoyl-[acyl-carrier protein] + H+ + Nicotinamide adenine dinucleotide phosphate - reduced => (R)-3-hydroxy-cis-myristol-7-eoyl-[acyl-carrier protein] + Nicotinamide adenine dinucleotide phosphate  (cytosol)
   Genes: WP_035256718.1 or WP_035259479.1 or WP_035260962.1 or WP_035261675.1 or WP_035261742.1 or WP_051588194.1

44. 3-hydroxyacyl-[acyl-carrier-protein] dehydratase (n-C14:1) (3HAD141), EC 4.2.1.61
   (R)-3-hydroxy-cis-myristol-7-eoyl-[acyl-carrier protein] => H2O + Trans-3-cis-7-myristoleoyl-[acyl-carrier protein]  (cytosol)
   Genes: WP_035257277.1 or WP_035258045.1

45. Enoyl-[acyl-carrier-protein] reductase (NADH) (n-C14:1) (EAR141x), EC 1.3.1.9
   H+ + Nicotinamide adenine dinucleotide - reduced + Trans-3-cis-7-myristoleoyl-[acyl-carrier protein] => Nicotinamide adenine dinucleotide + Cis-tetradec-7-enoyl-[acyl-carrier protein] (n-C14:1)  (cytosol)
   Genes: WP_035258052.1

46. 3-oxoacyl-[acyl-carrier-protein] synthase (n-C16:1) (3OAS161), EC 2.3.1.41
   H+ + Malonyl-[acyl-carrier protein] + Cis-tetradec-7-enoyl-[acyl-carrier protein] (n-C14:1) => 3-oxo-cis-palm-9-eoyl-[acyl-carrier protein] + Acyl carrier protein + CO2  (cytosol)
   Genes: WP_035256728.1 or WP_035256851.1 or WP_035257315.1 or WP_035258050.1

47. 3-oxoacyl-[acyl-carrier-protein] reductase (n-C16:1) (3OAR161), EC 1.1.1.100
   3-oxo-cis-palm-9-eoyl-[acyl-carrier protein] + H+ + Nicotinamide adenine dinucleotide phosphate - reduced => (R)-3-hydroxy-cis-palm-9-eoyl-[acyl-carrier protein] + Nicotinamide adenine dinucleotide phosphate  (cytosol)
   Genes: WP_035256718.1 or WP_035259479.1 or WP_035260962.1 or WP_035261675.1 or WP_035261742.1 or WP_051588194.1

48. 3-hydroxyacyl-[acyl-carrier-protein] dehydratase (n-C16:1) (3HAD161), EC 4.2.1.61
   (R)-3-hydroxy-cis-palm-9-eoyl-[acyl-carrier protein] => H2O + Trans-3-cis-9-palmitoleoyl-[acyl-carrier protein]  (cytosol)
   Genes: WP_035257277.1 or WP_035258045.1

49. Enoyl-[acyl-carrier-protein] reductase (NADH) (n-C16:1) (EAR161x), EC 1.3.1.9
   H+ + Nicotinamide adenine dinucleotide - reduced + Trans-3-cis-9-palmitoleoyl-[acyl-carrier protein] => Cis-hexadec-9-enoyl-[acyl-carrier protein] (n-C16:1) + Nicotinamide adenine dinucleotide  (cytosol)
   Genes: WP_035258052.1

50. 3-oxoacyl-[acyl-carrier-protein] synthase (n-C18:1) (3OAS181), EC 2.3.1.179
   H+ + Cis-hexadec-9-enoyl-[acyl-carrier protein] (n-C16:1) + Malonyl-[acyl-carrier protein] => 3-oxo-cis-vacc-11-enoyl-[acyl-carrier protein] + Acyl carrier protein + CO2  (cytosol)
   Genes: WP_035256728.1 or WP_035256851.1 or WP_035257315.1 or WP_035258050.1

51. 3-oxoacyl-[acyl-carrier-protein] reductase (n-C18:1) (3OAR181), EC 1.1.1.100
   3-oxo-cis-vacc-11-enoyl-[acyl-carrier protein] + H+ + Nicotinamide adenine dinucleotide phosphate - reduced => (R)-3-hydroxy-cis-vacc-11-enoyl-[acyl-carrier protein] + Nicotinamide adenine dinucleotide phosphate  (cytosol)
   Genes: WP_035256718.1 or WP_035259479.1 or WP_035260962.1 or WP_035261675.1 or WP_035261742.1 or WP_051588194.1

52. 3-hydroxyacyl-[acyl-carrier-protein] dehydratase (n-C18:1) (3HAD181), EC 4.2.1.61
   (R)-3-hydroxy-cis-vacc-11-enoyl-[acyl-carrier protein] => H2O + Trans-3-cis-11-vacceoyl-[acyl-carrier protein]  (cytosol)
   Genes: WP_035257277.1 or WP_035258045.1

53. Enoyl-[acyl-carrier-protein] reductase (NADH) (n-C18:1) (EAR181x), EC 1.3.1.9
   H+ + Nicotinamide adenine dinucleotide - reduced + Trans-3-cis-11-vacceoyl-[acyl-carrier protein] => Nicotinamide adenine dinucleotide + Cis-octadec-11-enoyl-[acyl-carrier protein] (n-C18:1)  (cytosol)
   Genes: WP_035258052.1

54. Enoyl-[acyl-carrier-protein] reductase (NADPH) (n-C18:1) (EAR181y), EC 1.3.1.10
   H+ + Nicotinamide adenine dinucleotide phosphate - reduced + Trans-3-cis-11-vacceoyl-[acyl-carrier protein] => Nicotinamide adenine dinucleotide phosphate + Cis-octadec-11-enoyl-[acyl-carrier protein] (n-C18:1)  (cytosol)
   Genes: WP_035258052.1

55. Enoyl-[acyl-carrier-protein] reductase (NADPH) (n-C16:1) (EAR161y), EC 1.3.1.10
   H+ + Nicotinamide adenine dinucleotide phosphate - reduced + Trans-3-cis-9-palmitoleoyl-[acyl-carrier protein] => Cis-hexadec-9-enoyl-[acyl-carrier protein] (n-C16:1) + Nicotinamide adenine dinucleotide phosphate  (cytosol)
   Genes: WP_035258052.1

56. Enoyl-[acyl-carrier-protein] reductase (NADPH) (n-C14:1) (EAR141y), EC 1.3.1.10
   H+ + Nicotinamide adenine dinucleotide phosphate - reduced + Trans-3-cis-7-myristoleoyl-[acyl-carrier protein] => Nicotinamide adenine dinucleotide phosphate + Cis-tetradec-7-enoyl-[acyl-carrier protein] (n-C14:1)  (cytosol)
   Genes: WP_035258052.1

57. Enoyl-[acyl-carrier-protein] reductase (NADPH) (n-C12:1) (EAR121y), EC 1.3.1.10
   H+ + Nicotinamide adenine dinucleotide phosphate - reduced + Trans-3-cis-5-dodecenoyl-[acyl-carrier protein] => Cis-dodec-5-enoyl-[acyl-carrier protein] (n-C12:1) + Nicotinamide adenine dinucleotide phosphate  (cytosol)
   Genes: WP_035258052.1

58. Enoyl-[acyl-carrier-protein] reductase (NADPH) (n-C8:0) (EAR80y), EC 2.3.1.86
   H+ + Nicotinamide adenine dinucleotide phosphate - reduced + Trans-Oct-2-enoyl-[acyl-carrier protein] => Nicotinamide adenine dinucleotide phosphate + Octanoyl-ACP (n-C8:0ACP)  (cytosol)
   Genes: WP_035258052.1

59. Enoyl-[acyl-carrier-protein] reductase (NADPH) (n-C6:0) (EAR60y), EC 2.3.1.86
   H+ + Nicotinamide adenine dinucleotide phosphate - reduced + Trans-Hex-2-enoyl-[acyl-carrier protein] => Hexanoyl-ACP (n-C6:0ACP) + Nicotinamide adenine dinucleotide phosphate  (cytosol)
   Genes: WP_035258052.1

60. Enoyl-[acyl-carrier-protein] reductase (NADPH) (n-C4:0) (EAR40y), EC 2.3.1.86
   But-2-enoyl-[acyl-carrier protein] + H+ + Nicotinamide adenine dinucleotide phosphate - reduced => Butyryl-ACP (n-C4:0ACP) + Nicotinamide adenine dinucleotide phosphate  (cytosol)
   Genes: WP_035258052.1

61. D-alanine-D-alanine ligase (reversible) (ALAALAr), EC 6.3.2.4
   2 D-Alanine + ATP <=> ADP + D-Alanyl-D-alanine + H+ + Phosphate  (cytosol)
   Genes: WP_035259645.1

62. UDP-N-acetylmuramoyl-L-alanyl-D-glutamyl-meso-2,6-diaminopimeloyl-D-alanyl-D-alanine synthetase (UGMDDS), EC 6.3.2.10
   D-Alanyl-D-alanine + ATP + UDP-N-acetylmuramoyl-L-alanyl-D-gamma-glutamyl-meso-2,6-diaminopimelate => ADP + H+ + Phosphate + UDP-N-acetylmuramoyl-L-alanyl-D-glutamyl-meso-2,6-diaminopimeloyl-D-alanyl-D-alanine  (cytosol)
   Genes: WP_035262027.1

63. Phospho-N-acetylmuramoyl-pentapeptide-transferase (meso-2,6-diaminopimelate) (PAPPT3), EC 2.7.8.13
   Undecaprenyl phosphate + UDP-N-acetylmuramoyl-L-alanyl-D-glutamyl-meso-2,6-diaminopimeloyl-D-alanyl-D-alanine => Undecaprenyl-diphospho-N-acetylmuramoyl-L-alanyl-D-glutamyl-meso-2,6-diaminopimeloyl-D-alanyl-D-alanine + UMP  (cytosol)
   Genes: WP_035262028.1

64. UDP-N-acetylglucosamine-N-acetylmuramyl-(pentapeptide)pyrophosphoryl-undecaprenol N-acetylglucosamine transferase (UAGPT3), EC 2.4.1.227
   UDP-N-acetyl-D-glucosamine + Undecaprenyl-diphospho-N-acetylmuramoyl-L-alanyl-D-glutamyl-meso-2,6-diaminopimeloyl-D-alanyl-D-alanine => H+ + Undecaprenyl-diphospho-N-acetylmuramoyl-(N-acetylglucosamine)-L-ala-D-glu-meso-2,6-diaminopimeloyl-D-ala-D-ala + UDP  (cytosol)
   Genes: WP_035259656.1

65. Ethanolamine ammonia-lyase (ETHAAL), EC 4.3.1.7
   Ethanolamine => Acetaldehyde + Ammonium  (cytosol)

66. Fatty-acid-CoA ligase (decanoate transport via vectoral Co-A coupling) (FACOAL100t2pp)
   ATP [cytosol] + Coenzyme A [cytosol] + Decanoate (n-C10:0) [periplasm] + H+ [periplasm] => AMP [cytosol] + Decanoyl-CoA (n-C10:0CoA) [cytosol] + H+ [cytosol] + Diphosphate [cytosol]
   Genes: WP_035257765.1 or WP_035257768.1 or WP_035259813.1

67. Fatty-acid-CoA ligase (dodecanoate transport via vectoral Co-A coupling) (FACOAL120t2pp)
   ATP [cytosol] + Coenzyme A [cytosol] + Dodecanoate (n-C12:0) [periplasm] + H+ [periplasm] => AMP [cytosol] + Dodecanoyl-CoA (n-C12:0CoA) [cytosol] + H+ [cytosol] + Diphosphate [cytosol]
   Genes: WP_035257765.1 or WP_035257768.1 or WP_035259813.1

68. Fatty-acid-CoA ligase (tetradecanoate transport via vectoral Co-A coupling) (FACOAL140t2pp)
   ATP [cytosol] + Coenzyme A [cytosol] + H+ [periplasm] + Tetradecanoate (n-C14:0) [periplasm] => AMP [cytosol] + H+ [cytosol] + Diphosphate [cytosol] + Tetradecanoyl-CoA (n-C14:0CoA) [cytosol]
   Genes: WP_035257765.1 or WP_035257768.1 or WP_035259813.1

69. Fatty-acid-CoA thioesterase (tetradecanoate) (FACOAE140), EC 3.1.2.2
   H2O + Tetradecanoyl-CoA (n-C14:0CoA) => Coenzyme A + H+ + Tetradecanoate (n-C14:0)  (cytosol)
   Genes: WP_051587918.1

70. Fatty-acid-CoA ligase (tetradecenoate transport via vectoral Co-A coupling) (FACOAL141t2pp)
   ATP [cytosol] + Coenzyme A [cytosol] + H+ [periplasm] + Tetradecenoate (n-C14:1) [periplasm] => AMP [cytosol] + H+ [cytosol] + Diphosphate [cytosol] + Tetradecenoyl-CoA (n-C14:1CoA) [cytosol]
   Genes: WP_035257765.1 or WP_035257768.1

71. Fatty-acid-CoA ligase (hexadecanoate transport via vectoral Co-A coupling) (FACOAL160t2pp)
   ATP [cytosol] + Coenzyme A [cytosol] + H+ [periplasm] + Hexadecanoate (n-C16:0) [periplasm] => AMP [cytosol] + H+ [cytosol] + Palmitoyl-CoA (n-C16:0CoA) [cytosol] + Diphosphate [cytosol]
   Genes: WP_035257765.1 or WP_035257768.1 or WP_035259813.1

72. Fatty-acid-CoA thioesterase (hexadecanoate) (FACOAE160), EC 3.1.2.22
   H2O + Palmitoyl-CoA (n-C16:0CoA) => Coenzyme A + H+ + Hexadecanoate (n-C16:0)  (cytosol)
   Genes: WP_051587918.1

73. Fatty-acid-CoA ligase (hexadecenoate transport via vectoral Co-A coupling) (FACOAL161t2pp)
   ATP [cytosol] + Coenzyme A [cytosol] + H+ [periplasm] + Hexadecenoate (n-C16:1) [periplasm] => AMP [cytosol] + H+ [cytosol] + Hexadecenoyl-CoA (n-C16:1CoA) [cytosol] + Diphosphate [cytosol]
   Genes: WP_035257765.1 or WP_035257768.1

74. Fatty-acid-CoA thioesterase (hexadecenoate) (FACOAE161)
   H2O + Hexadecenoyl-CoA (n-C16:1CoA) => Coenzyme A + H+ + Hexadecenoate (n-C16:1)  (cytosol)
   Genes: WP_051587918.1

75. Fatty-acid-CoA ligase (octadecanoate transport via vectoral Co-A coupling) (FACOAL180t2pp)
   ATP [cytosol] + Coenzyme A [cytosol] + H+ [periplasm] + Octadecanoate (n-C18:0) [periplasm] => AMP [cytosol] + H+ [cytosol] + Diphosphate [cytosol] + Stearoyl-CoA (n-C18:0CoA) [cytosol]
   Genes: WP_035257765.1 or WP_035257768.1

76. Fatty-acid-CoA ligase (octadecenoate transport via vectoral Co-A coupling) (FACOAL181t2pp)
   ATP [cytosol] + Coenzyme A [cytosol] + H+ [periplasm] + Octadecenoate (n-C18:1) [periplasm] => AMP [cytosol] + H+ [cytosol] + Octadecenoyl-CoA (n-C18:1CoA) [cytosol] + Diphosphate [cytosol]
   Genes: WP_035257765.1 or WP_035257768.1

77. Fatty-acid-CoA ligase (hexanoate transport via vectoral Co-A coupling) (FACOAL60t2pp)
   ATP [cytosol] + Coenzyme A [cytosol] + H+ [periplasm] + Hexanoate (n-C6:0) [periplasm] => AMP [cytosol] + H+ [cytosol] + Hexanoyl-CoA (n-C6:0CoA) [cytosol] + Diphosphate [cytosol]
   Genes: WP_035257765.1 or WP_035257768.1 or WP_035259813.1

78. Fatty-acid-CoA ligase (octanoate transport via vectoral Co-A coupling) (FACOAL80t2pp)
   ATP [cytosol] + Coenzyme A [cytosol] + H+ [periplasm] + Octanoate (n-C8:0) [periplasm] => AMP [cytosol] + H+ [cytosol] + Octanoyl-CoA (n-C8:0CoA) [cytosol] + Diphosphate [cytosol]
   Genes: WP_035257765.1 or WP_035257768.1 or WP_035259813.1

79. Glucosamine-1-phosphate N-acetyltransferase (G1PACT), EC 2.3.1.157
   Acetyl-CoA + D-Glucosamine 1-phosphate => N-Acetyl-D-glucosamine 1-phosphate + Coenzyme A + H+  (cytosol)
   Genes: WP_035255493.1 or WP_035259446.1

80. UDP-N-acetylglucosamine diphosphorylase (UAGDP), EC 2.7.7.23
   N-Acetyl-D-glucosamine 1-phosphate + H+ + UTP => Diphosphate + UDP-N-acetyl-D-glucosamine  (cytosol)
   Genes: WP_035255493.1 or WP_035259446.1

81. UDP-N-acetylglucosamine 1-carboxyvinyltransferase (UAGCVT), EC 2.5.1.7
   Phosphoenolpyruvate + UDP-N-acetyl-D-glucosamine => Phosphate + UDP-N-acetyl-3-O-(1-carboxyvinyl)-D-glucosamine  (cytosol)
   Genes: WP_035257742.1

82. UDP-N-acetylenolpyruvoylglucosamine reductase (UAPGR), EC 1.3.1.98
   H+ + Nicotinamide adenine dinucleotide phosphate - reduced + UDP-N-acetyl-3-O-(1-carboxyvinyl)-D-glucosamine => Nicotinamide adenine dinucleotide phosphate + UDP-N-acetylmuramate  (cytosol)
   Genes: WP_035259647.1

83. UDP-N-acetylmuramoyl-L-alanine synthetase (UAMAS), EC 6.3.2.8
   L-Alanine + ATP + UDP-N-acetylmuramate => ADP + H+ + Phosphate + UDP-N-acetylmuramoyl-L-alanine  (cytosol)
   Genes: WP_035259654.1

84. UDP-N-acetylmuramoyl-L-alanyl-D-glutamate synthetase (UAMAGS), EC 6.3.2.9
   ATP + D-Glutamate + UDP-N-acetylmuramoyl-L-alanine => ADP + H+ + Phosphate + UDP-N-acetylmuramoyl-L-alanyl-D-glutamate  (cytosol)
   Genes: WP_035259881.1

85. UDP-N-acetylmuramoyl-L-alanyl-D-glutamyl-meso-2,6-diaminopimelate synthetase (UAAGDS), EC 6.3.2.13
   Meso-2,6-Diaminoheptanedioate + ATP + UDP-N-acetylmuramoyl-L-alanyl-D-glutamate => ADP + H+ + Phosphate + UDP-N-acetylmuramoyl-L-alanyl-D-gamma-glutamyl-meso-2,6-diaminopimelate  (cytosol)
   Genes: WP_035262024.1

86. Alpha-D-glucose cytidylyltransferase (G1PCTYT), EC 2.7.7.33
   CTP + D-Glucose 1-phosphate + H+ <=> Diphosphate + CDP-glucose  (cytosol)

87. CDP glucose 4 6 dehydratase (CDPGLC46DH), EC 4.2.1.45
   CDP-glucose => H2O + CDP-4-dehydro-6-deoxy-D-glucose  (cytosol)

88. CDP 4 dehydro 6 deoxyglucose reductase (CDP4D6DGLCRx)
   H+ + Nicotinamide adenine dinucleotide - reduced + CDP-4-dehydro-6-deoxy-D-glucose => H2O + Nicotinamide adenine dinucleotide + CDP-4-dehydro-3-6-dideoxy-D-glucose  (cytosol)

89. CDP abequose synthase (CDPABEQS)
   H+ + Nicotinamide adenine dinucleotide - reduced + CDP-4-dehydro-3-6-dideoxy-D-glucose => Nicotinamide adenine dinucleotide + CDP-abequose  (cytosol)

90. Glucose-1-phosphate thymidylyltransferase (G1PTT), EC 2.7.7.24
   DTTP + D-Glucose 1-phosphate + H+ => DTDPglucose + Diphosphate  (cytosol)
   Genes: WP_035255683.1

91. DTDPglucose 4,6-dehydratase (TDPGDH), EC 4.2.1.46
   DTDPglucose => DTDP-4-dehydro-6-deoxy-D-glucose + H2O  (cytosol)
   Genes: WP_035255680.1 or WP_035259194.1

92. DTDP-4-dehydrorhamnose 3,5-epimerase (TDPDRE), EC 5.1.3.13
   DTDP-4-dehydro-6-deoxy-D-glucose => DTDP-4-dehydro-6-deoxy-L-mannose  (cytosol)
   Genes: WP_035255679.1

93. DTDP-4-dehydrorhamnose reductase (TDPDRR), EC 1.1.1.133
   DTDP-4-dehydro-6-deoxy-L-mannose + H+ + Nicotinamide adenine dinucleotide phosphate - reduced => DTDP-L-rhamnose + Nicotinamide adenine dinucleotide phosphate  (cytosol)
   Genes: WP_035255682.1

94. UTP-glucose-1-phosphate uridylyltransferase (irreversible) (GALUi), EC 2.7.7.9
   D-Glucose 1-phosphate + H+ + UTP => Diphosphate + UDPglucose  (cytosol)
   Genes: WP_035255600.1

95. UDPglucose 6-dehydrogenase (UDPGD), EC 1.1.1.22
   H2O + 2 Nicotinamide adenine dinucleotide + UDPglucose => 3 H+ + 2 Nicotinamide adenine dinucleotide - reduced + UDP-D-glucuronate  (cytosol)
   Genes: WP_035261472.1

96. Glutamine-fructose-6-phosphate transaminase (GF6PTA), EC 2.6.1.16
   D-Fructose 6-phosphate + L-Glutamine => D-Glucosamine 6-phosphate + L-Glutamate  (cytosol)
   Genes: WP_035259448.1 or WP_051588234.1

97. Phosphoglucosamine mutase (PGAMT), EC 5.4.2.10
   D-Glucosamine 1-phosphate <=> D-Glucosamine 6-phosphate  (cytosol)
   Genes: WP_035262263.1

98. Glutamate racemase (GLUR), EC 5.1.1.3
   D-Glutamate <=> L-Glutamate  (cytosol)
   Genes: WP_035261290.1

99. Myo-inositol 1-phosphatase (MI1PP), EC 3.1.3.25
   H2O + 1D-myo-Inositol 1-phosphate => Myo-Inositol + Phosphate  (cytosol)
   Genes: WP_035255798.1 or WP_035256688.1

100. O-antigen Acetyl-Transferase (OACT)
   Acetyl-CoA + Undecaprenyl diphosphate galactose-rhamnose-mannose-abequose => Coenzyme A + Undecaprenyl diphosphate galactose-rhamnose-mannose-abequose-acetyl  (cytosol)

101. Undecaprenyl-diphosphatase (UDCPDP)
   H2O + Undecaprenyl diphosphate => H+ + Phosphate + Undecaprenyl phosphate  (cytosol)
   Genes: WP_035255437.1

102. Undecaprenyl-diphosphatase (periplasm) (UDCPDPex)
   H2O + Undecaprenyl diphosphate => H+ + Phosphate + Undecaprenyl phosphate  (extracellular space)
   Genes: WP_035255437.1

103. GDP-mannose phyrophosphatase (GDPMNP), EC 3.6.1.21
   GDP-D-mannose + H2O => GMP + 2 H+ + D-Mannose 1-phosphate  (cytosol)
   Genes: WP_035259912.1

104. Mannose-1-phosphate guanylyltransferase (GDP) (MAN1PT2), EC 2.7.7.22
   GDP + H+ + D-Mannose 1-phosphate => GDP-D-mannose + Phosphate  (cytosol)
   Genes: WP_035255686.1 or WP_035257235.1